One subsystem of 16bestgem Scytosiphon promiscuus MALE, a genome-scale metabolic model of Scytosiphon promiscuus: 28 reactions and 38 genes.

1. acetoacetyl-[acyl-carrier protein] reductase
   an acetoacetyl-[acp] + NADPH + H+ → a (3R)-3-hydroxybutanoyl-[acp] + NADP+  (cytosol)
   Genes: (S_promiscuus_M_contig2_4855_1) or (S_promiscuus_M_contig2_5142_1) or (S_promiscuus_M_contig3_8888_1) or (S_promiscuus_M_contig35_10869_1) or (S_promiscuus_M_contig35_10985_1) or (S_promiscuus_M_contig6_16586_1) or (S_promiscuus_M_contig2_4855_1 and S_promiscuus_M_contig2_5142_1) or (S_promiscuus_M_contig46_13858_1 and S_promiscuus_M_contig46_13859_1 and S_promiscuus_M_contig46_13857_1) or (S_promiscuus_M_contig8_17897_1)

2. (3R)-3-hydroxybutanoyl-[acyl-carrier-protein] hydratase
   a (3R)-3-hydroxybutanoyl-[acp] → H2O + a (2E)-but-2-enoyl-[acp]  (cytosol)
   Genes: S_promiscuus_M_contig3_9452_1

3. crotonyl-[acyl-carrier protein] reductase (NADP)
   a (2E)-but-2-enoyl-[acp] + NADPH + H+ → a butanoyl-[acp] + NADP+  (cytosol)
   Genes: (S_promiscuus_M_contig1_724_1) or (S_promiscuus_M_contig37_11423_1)

4. 3-oxo-hexanoyl-[acyl-carrier protein] synthase
   a butanoyl-[acp] + a malonyl-[acp] + H+ → a 3-oxohexanoyl-[acp] + CO2 + a soluble [acyl-carrier protein]  (cytosol)
   Genes: (S_promiscuus_M_contig1_688_1) or (S_promiscuus_M_contig5_14941_1) or (S_promiscuus_M_contig13_2202_1) or (S_promiscuus_M_contig42_13206_1 and S_promiscuus_M_contig71_17617_1 and S_promiscuus_M_contig49_14171_1) or (S_promiscuus_M_contig13_2202_1 and S_promiscuus_M_contig1_688_1 and S_promiscuus_M_contig5_14941_1) or (S_promiscuus_M_contig13_2202_1 and S_promiscuus_M_contig5_14941_1) or (S_promiscuus_M_contig5_14947_1) or (S_promiscuus_M_contig42_13207_1) or (S_promiscuus_M_contig8_18061_1) or (S_promiscuus_M_contig5_14940_1) or (S_promiscuus_M_contig18_4278_1)

5. 3-hydroxyhexanoyl-[acyl-carrier protein] reductase
   a 3-oxohexanoyl-[acp] + NADPH + H+ → a (3R)-3-hydroxyhexanoyl-[acp] + NADP+  (cytosol)
   Genes: (S_promiscuus_M_contig35_10985_1) or (S_promiscuus_M_contig2_4855_1) or (S_promiscuus_M_contig2_5142_1) or (S_promiscuus_M_contig3_8888_1) or (S_promiscuus_M_contig35_10869_1) or (S_promiscuus_M_contig2_4855_1 and S_promiscuus_M_contig2_5142_1) or (S_promiscuus_M_contig46_13858_1 and S_promiscuus_M_contig46_13859_1 and S_promiscuus_M_contig46_13857_1) or (S_promiscuus_M_contig8_17897_1) or (S_promiscuus_M_contig6_16586_1)

6. (3R)-3-Hydroxybutanoyl-[acyl-carrier-protein] hydro-lyase
   a (3R)-3-hydroxyhexanoyl-[acp] → a (2E)-hex-2-enoyl-[acp] + H2O  (cytosol)
   Genes: S_promiscuus_M_contig3_9452_1

7. trans hex-2-enoyl-[acp] reductase
   a (2E)-hex-2-enoyl-[acp] + NADPH + H+ → a hexanoyl-[acp] + NADP+  (cytosol)
   Genes: (S_promiscuus_M_contig1_724_1) or (S_promiscuus_M_contig37_11423_1)

8. 3-oxo-octanoyl-[acyl-carrier protein] synthase
   a hexanoyl-[acp] + a malonyl-[acp] + H+ → a 3-oxooctanoyl-[acp] + CO2 + a soluble [acyl-carrier protein]  (cytosol)
   Genes: (S_promiscuus_M_contig1_688_1) or (S_promiscuus_M_contig5_14941_1) or (S_promiscuus_M_contig13_2202_1) or (S_promiscuus_M_contig42_13206_1 and S_promiscuus_M_contig71_17617_1 and S_promiscuus_M_contig49_14171_1) or (S_promiscuus_M_contig13_2202_1 and S_promiscuus_M_contig1_688_1 and S_promiscuus_M_contig5_14941_1) or (S_promiscuus_M_contig13_2202_1 and S_promiscuus_M_contig5_14941_1) or (S_promiscuus_M_contig5_14947_1) or (S_promiscuus_M_contig42_13207_1) or (S_promiscuus_M_contig8_18061_1) or (S_promiscuus_M_contig5_14940_1) or (S_promiscuus_M_contig18_4278_1)

9. 3-oxo-octanoyl-[acyl-carrier protein] reductase
   a 3-oxooctanoyl-[acp] + NADPH + H+ → a (3R)-3-hydroxyoctanoyl-[acp] + NADP+  (cytosol)
   Genes: (S_promiscuus_M_contig2_5142_1) or (S_promiscuus_M_contig6_16586_1) or (S_promiscuus_M_contig3_8888_1) or (S_promiscuus_M_contig35_10869_1) or (S_promiscuus_M_contig2_4855_1) or (S_promiscuus_M_contig35_10985_1) or (S_promiscuus_M_contig2_4855_1 and S_promiscuus_M_contig2_5142_1) or (S_promiscuus_M_contig46_13858_1 and S_promiscuus_M_contig46_13859_1 and S_promiscuus_M_contig46_13857_1) or (S_promiscuus_M_contig8_17897_1)

10. (3R)-3-hydroxyoctanoyl-[acyl-carrier protein] hydro-lyase (oct-2-enoyl-[acyl-carrier protein]-forming)
   a (3R)-3-hydroxyoctanoyl-[acp] → a (2E)-oct-2-enoyl-[acp] + H2O  (cytosol)
   Genes: S_promiscuus_M_contig3_9452_1

11. trans oct-2-enoyl-[acyl-carrier protein] reductase
   a (2E)-oct-2-enoyl-[acp] + NADPH + H+ → an octanoyl-[acp] + NADP+  (cytosol)
   Genes: (S_promiscuus_M_contig1_724_1) or (S_promiscuus_M_contig37_11423_1)

12. 3-oxo-decanoyl-[acyl-carrier protein] synthase
   an octanoyl-[acp] + a malonyl-[acp] + H+ → a 3-oxodecanoyl-[acp] + CO2 + a soluble [acyl-carrier protein]  (cytosol)
   Genes: (S_promiscuus_M_contig1_688_1) or (S_promiscuus_M_contig13_2202_1) or (S_promiscuus_M_contig5_14941_1) or (S_promiscuus_M_contig13_2202_1 and S_promiscuus_M_contig5_14941_1) or (S_promiscuus_M_contig5_14947_1)

13. 3-oxo-decanoyl-[acyl-carrier protein] reductase
   a 3-oxodecanoyl-[acp] + NADPH + H+ → a (3R)-3-hydroxydecanoyl-[acp] + NADP+  (cytosol)
   Genes: (S_promiscuus_M_contig2_4855_1 and S_promiscuus_M_contig2_5142_1) or (S_promiscuus_M_contig3_8888_1) or (S_promiscuus_M_contig46_13858_1 and S_promiscuus_M_contig46_13859_1 and S_promiscuus_M_contig46_13857_1) or (S_promiscuus_M_contig2_5142_1) or (S_promiscuus_M_contig2_4855_1) or (S_promiscuus_M_contig35_10985_1) or (S_promiscuus_M_contig35_10869_1) or (S_promiscuus_M_contig8_17897_1) or (S_promiscuus_M_contig6_16586_1)

14. (3R)-3-hydroxydecanoyl-[acyl-carrier protein] hydro-lyase
   a (3R)-3-hydroxydecanoyl-[acp] → a (2E)-dec-2-enoyl-[acp] + H2O  (cytosol)
   Genes: S_promiscuus_M_contig3_9452_1

15. trans-Δ2-decenoyl-[acp]reductase
   a (2E)-dec-2-enoyl-[acp] + NADPH + H+ → a decanoyl-[acp] + NADP+  (cytosol)
   Genes: (S_promiscuus_M_contig1_724_1) or (S_promiscuus_M_contig37_11423_1)

16. 3-oxo-dodecanoyl-[acyl-carrier protein] synthase
   a decanoyl-[acp] + a malonyl-[acp] + H+ → a 3-oxododecanoyl-[acp] + CO2 + a soluble [acyl-carrier protein]  (cytosol)
   Genes: (S_promiscuus_M_contig13_2202_1) or (S_promiscuus_M_contig1_688_1) or (S_promiscuus_M_contig5_14941_1) or (S_promiscuus_M_contig13_2202_1 and S_promiscuus_M_contig5_14941_1) or (S_promiscuus_M_contig5_14947_1)

17. 3-oxo-dodecanoyl-[acyl-carrier protein] reductase
   a 3-oxododecanoyl-[acp] + NADPH + H+ → a (3R)-3-hydroxydodecanoyl-[acp] + NADP+  (cytosol)
   Genes: (S_promiscuus_M_contig8_17897_1) or (S_promiscuus_M_contig2_4855_1) or (S_promiscuus_M_contig2_5142_1) or (S_promiscuus_M_contig3_8888_1) or (S_promiscuus_M_contig35_10869_1) or (S_promiscuus_M_contig6_16586_1) or (S_promiscuus_M_contig35_10985_1) or (S_promiscuus_M_contig2_4855_1 and S_promiscuus_M_contig2_5142_1) or (S_promiscuus_M_contig46_13858_1 and S_promiscuus_M_contig46_13859_1 and S_promiscuus_M_contig46_13857_1)

18. (3R)-3-Hydroxybutanoyl-[acyl-carrier-protein] hydro-lyase
   a (3R)-3-hydroxydodecanoyl-[acp] → a (2E)-dodec-2-enoyl-[acp] + H2O  (cytosol)
   Genes: S_promiscuus_M_contig3_9452_1

19. trans dodec-2-enoyl-[acyl-carrier protein] reductase
   a (2E)-dodec-2-enoyl-[acp] + NADPH + H+ → a dodecanoyl-[acp] + NADP+  (cytosol)
   Genes: (S_promiscuus_M_contig1_724_1) or (S_promiscuus_M_contig37_11423_1)

20. dodecanoyl-[acyl-carrier-protein]:malonyl-[acyl-carrier-protein]
   a dodecanoyl-[acp] + a malonyl-[acp] + H+ → a 3-oxotetradecanoyl-[acp] + CO2 + a soluble [acyl-carrier protein]  (cytosol)
   Genes: (S_promiscuus_M_contig13_2202_1) or (S_promiscuus_M_contig1_688_1) or (S_promiscuus_M_contig5_14941_1) or (S_promiscuus_M_contig13_2202_1 and S_promiscuus_M_contig5_14941_1) or (S_promiscuus_M_contig5_14947_1)

21. 3-oxo-meristoyl-[acyl-carrier protein] reductase
   a 3-oxotetradecanoyl-[acp] + NADPH + H+ → a (3R)-3-hydroxytetradecanoyl-[acp] + NADP+  (cytosol)
   Genes: (S_promiscuus_M_contig2_5142_1) or (S_promiscuus_M_contig3_8888_1) or (S_promiscuus_M_contig35_10869_1) or (S_promiscuus_M_contig2_4855_1) or (S_promiscuus_M_contig6_16586_1) or (S_promiscuus_M_contig35_10985_1) or (S_promiscuus_M_contig2_4855_1 and S_promiscuus_M_contig2_5142_1) or (S_promiscuus_M_contig46_13858_1 and S_promiscuus_M_contig46_13859_1 and S_promiscuus_M_contig46_13857_1) or (S_promiscuus_M_contig8_17897_1)

22. (3R)-3-Hydroxypalmitoyl-[acyl-carrier-protein] hydro-lyase
   a (3R)-3-hydroxytetradecanoyl-[acp] → a (2E)-tetradec-2-enoyl-[acp] + H2O  (cytosol)
   Genes: S_promiscuus_M_contig3_9452_1

23. trans tetradec-2-enoyl-[acyl-carrier-protein] reductase
   a (2E)-tetradec-2-enoyl-[acp] + NADPH + H+ → a myristoyl-[acp] + NADP+  (cytosol)
   Genes: (S_promiscuus_M_contig1_724_1) or (S_promiscuus_M_contig37_11423_1)

24. 3-oxo-palmitoyl-[acyl-carrier protein] synthase
   a myristoyl-[acp] + a malonyl-[acp] + H+ → a 3-oxohexadecanoyl-[acp] + CO2 + a soluble [acyl-carrier protein]  (cytosol)
   Genes: (S_promiscuus_M_contig13_2202_1) or (S_promiscuus_M_contig5_14941_1) or (S_promiscuus_M_contig1_688_1) or (S_promiscuus_M_contig13_2202_1 and S_promiscuus_M_contig5_14941_1) or (S_promiscuus_M_contig5_14947_1)

25. 3-oxo-palmitoyl-[acyl-carrier protein] reductase
   a 3-oxohexadecanoyl-[acp] + NADPH + H+ → a (3R)-3-hydroxyhexadecanoyl-[acp] + NADP+  (cytosol)
   Genes: (S_promiscuus_M_contig2_4855_1) or (S_promiscuus_M_contig2_5142_1) or (S_promiscuus_M_contig3_8888_1) or (S_promiscuus_M_contig35_10869_1) or (S_promiscuus_M_contig6_16586_1) or (S_promiscuus_M_contig35_10985_1)

26. (3R)-3-hydroxypalmitoyl-[acyl-carrier protein] hydro-lyase (hexadec-2-enoyl-[acyl-carrier protein]-forming)
   a (3R)-3-hydroxyhexadecanoyl-[acp] → H2O + a (2E)-hexadec-2-enoyl-[acp]  (cytosol)
   Genes: S_promiscuus_M_contig3_9452_1

27. fatty-acyl-ACP hydrolase
   a palmitoyl-[acp] + H2O → palmitate + a soluble [acyl-carrier protein] + H+  (cytosol)
   Genes: (S_promiscuus_M_contig7_17323_1) or (S_promiscuus_M_contig2_5431_1) or (S_promiscuus_M_contig44_13470_1) or (S_promiscuus_M_contig2_5431_1 and S_promiscuus_M_contig44_13470_1)

28. Palmitate:CoA ligase (AMP-forming)
   palmitate + CoA + ATP → palmitoyl-CoA + diphosphate + AMP  (cytosol)
   Genes: (S_promiscuus_M_contig8_17832_1) or (S_promiscuus_M_contig36_11126_1) or (S_promiscuus_M_contig19_4516_1) or (S_promiscuus_M_contig27_7964_1) or (S_promiscuus_M_contig48_13993_1) or (S_promiscuus_M_contig45_13593_1) or (S_promiscuus_M_contig10_925_1) or (S_promiscuus_M_contig42_13143_1) or (S_promiscuus_M_contig27_7974_1) or (S_promiscuus_M_contig46_13813_1) or (S_promiscuus_M_contig27_7974_1 and S_promiscuus_M_contig27_7964_1) or (S_promiscuus_M_contig50_15023_1)

Genes: S_promiscuus_M_contig3_9452_1, S_promiscuus_M_contig2_4855_1, S_promiscuus_M_contig2_5142_1, S_promiscuus_M_contig3_8888_1, S_promiscuus_M_contig35_10869_1, S_promiscuus_M_contig35_10985_1, S_promiscuus_M_contig6_16586_1, S_promiscuus_M_contig46_13858_1, S_promiscuus_M_contig46_13859_1, S_promiscuus_M_contig46_13857_1, S_promiscuus_M_contig8_17897_1, S_promiscuus_M_contig1_724_1, S_promiscuus_M_contig37_11423_1, S_promiscuus_M_contig1_688_1, S_promiscuus_M_contig5_14941_1, S_promiscuus_M_contig13_2202_1, S_promiscuus_M_contig42_13206_1, S_promiscuus_M_contig71_17617_1, S_promiscuus_M_contig49_14171_1, S_promiscuus_M_contig5_14947_1, S_promiscuus_M_contig42_13207_1, S_promiscuus_M_contig8_18061_1, S_promiscuus_M_contig5_14940_1, S_promiscuus_M_contig18_4278_1, S_promiscuus_M_contig7_17323_1, S_promiscuus_M_contig2_5431_1, S_promiscuus_M_contig44_13470_1, S_promiscuus_M_contig8_17832_1, S_promiscuus_M_contig36_11126_1, S_promiscuus_M_contig19_4516_1, S_promiscuus_M_contig27_7964_1, S_promiscuus_M_contig48_13993_1, S_promiscuus_M_contig45_13593_1, S_promiscuus_M_contig10_925_1, S_promiscuus_M_contig42_13143_1, S_promiscuus_M_contig27_7974_1, S_promiscuus_M_contig46_13813_1, S_promiscuus_M_contig50_15023_1

Subsystem: PWY-8279